A KEGG organism pathway
Organism: Pseudomonas stagnisoli (Prokaryotes > Bacteria > other Gammaproteobacteria > Pseudomonas)
Projected from a reference pathway through KEGG orthologs, so not all of it need apply to this organism.
Only part of this genome's gene assignments is listed here.

Genes
- polA (ACOAPY_00360): DNA polymerase I [K02335; EC 2.7.7.7]
- dnaE (ACOAPY_15950): DNA polymerase III subunit alpha [K02337; EC 2.7.7.7]
- dnaN (ACOAPY_00755): DNA polymerase III subunit beta [K02338; EC 2.7.7.7]
- dnaQ (ACOAPY_09615): DNA polymerase III subunit epsilon [K02342; EC 2.7.7.7]
- rnhA (ACOAPY_09610): ribonuclease HI [K03469; EC 3.1.26.4]
- rnhB (ACOAPY_15955): ribonuclease HII [K03470; EC 3.1.26.4]

This pathway is DNA replication - Pseudomonas stagnisoli.
KEGG pathway pstp03030
Class: Genetic Information Processing > Replication and repair
